Organism: Halomonas beimenensis. Proteins placed by automatic annotation (unreviewed entries).

Sub-pathway: prephenate from chorismate
Step 1 of 1: chorismate mutase (EC 5.4.99.5); prephenate dehydratase (EC 4.2.1.51). Genes: BEI_1618 (A0A291P6U9)
  chorismate = prephenate [RHEA:13897]
  prephenate + H(+) = 3-phenylpyruvate + CO2 + H2O [RHEA:21648]

Pathway: prephenate biosynthesis (metabolic intermediate biosynthesis) in Halomonas beimenensis.
